A KEGG organism pathway
Organism: Azospirillum sp. TSH100 (Prokaryotes > Bacteria > Alphaproteobacteria > Azospirillum)
Genes are placed on KEGG's reference pathway by orthology. The organism may not use every step.

## Reaction sequence 1
Step 1: Pyruvate + Thiamin diphosphate => 2-(alpha-Hydroxyethyl)thiamine diphosphate. Pyruvate + Thiamin diphosphate <=> 2-(alpha-Hydroxyethyl)thiamine diphosphate + CO2 (R00014, EC 1.2.4.1). Catalysed by pyruvate dehydrogenase E1 component subunit alpha: pdhA (E6C72_10780); pyruvate dehydrogenase E1 component subunit beta: E6C72_10775; pyruvate dehydrogenase E1 component: E6C72_17445.
Step 2: 2-(alpha-Hydroxyethyl)thiamine diphosphate + Enzyme N6-(lipoyl)lysine <=> [Dihydrolipoyllysine-residue acetyltransferase] S-acetyldihydrolipoyllysine + Thiamin diphosphate (R03270, EC 1.2.4.1). Catalysed by pyruvate dehydrogenase E1 component subunit alpha: pdhA; pyruvate dehydrogenase E1 component subunit beta: E6C72_10775; pyruvate dehydrogenase E1 component: E6C72_17445.
Step 3: [Dihydrolipoyllysine-residue acetyltransferase] S-acetyldihydrolipoyllysine <=> Acetyl-CoA + Enzyme N6-(dihydrolipoyl)lysine. Acetyl-CoA + Enzyme N6-(dihydrolipoyl)lysine <=> CoA + [Dihydrolipoyllysine-residue acetyltransferase] S-acetyldihydrolipoyllysine (R02569, EC 2.3.1.12). Catalysed by pyruvate dehydrogenase E2 component (dihydrolipoyllysine-residue acetyltransferase): E6C72_08010, E6C72_10770.
Alternative to steps 1-3: Pyruvate => Acetyl-CoA. Pyruvate + CoA + NAD+ <=> Acetyl-CoA + CO2 + NADH + H+ (R00209, EC 1.2.1.104). Catalysed by pyruvate dehydrogenase E1 component subunit alpha: pdhA; pyruvate dehydrogenase E1 component subunit beta: E6C72_10775; pyruvate dehydrogenase E1 component: E6C72_17445; dihydrolipoyl dehydrogenase: E6C72_02520, lpdA (E6C72_10760); pyruvate dehydrogenase E2 component (dihydrolipoyllysine-residue acetyltransferase): E6C72_08010, E6C72_10770. Alternatively: 2 Reduced ferredoxin + Acetyl-CoA + CO2 + 2 H+ <=> 2 Oxidized ferredoxin + Pyruvate + CoA (R01196, EC 1.2.7.1). Catalysed by pyruvate-ferredoxin/flavodoxin oxidoreductase: nifJ (E6C72_19840). Alternatively: Pyruvate + CoA + Oxidized flavodoxin <=> Acetyl-CoA + CO2 + Reduced flavodoxin (R10866, EC 1.2.8.1). Catalysed by pyruvate-ferredoxin/flavodoxin oxidoreductase: nifJ.
Step 4: Enzyme N6-(dihydrolipoyl)lysine <=> Enzyme N6-(lipoyl)lysine. Enzyme N6-(dihydrolipoyl)lysine + NAD+ <=> Enzyme N6-(lipoyl)lysine + NADH + H+ (R07618, EC 1.8.1.4). Catalysed by dihydrolipoyl dehydrogenase: E6C72_02520, lpdA.

## Reaction sequence 2
Step 1: Acetyl-CoA <=> Acetyl phosphate. Acetyl-CoA + Orthophosphate <=> CoA + Acetyl phosphate (R00230, EC 2.3.1.8). Catalysed by phosphate acetyltransferase: E6C72_07480, E6C72_24860.
Step 2: Acetyl phosphate <=> Acetate. ATP + Acetate <=> ADP + Acetyl phosphate (R00315, EC 2.7.2.1). Catalysed by acetate kinase: E6C72_07485, E6C72_24865.

## Reaction sequence 3
Step 1: Phosphoenolpyruvate + CO2 => Oxaloacetate. Orthophosphate + Oxaloacetate <=> H2O + Phosphoenolpyruvate + CO2 (R00345, EC 4.1.1.31). Catalysed by phosphoenolpyruvate carboxylase: E6C72_29600.
Step 2: Oxaloacetate <=> (S)-Malate. (S)-Malate + NAD+ <=> Oxaloacetate + NADH + H+ (R00342, EC 1.1.1.37). Catalysed by malate dehydrogenase: mdh (E6C72_05810).

## Reaction sequence 4
Step 1: (S)-Malate <=> Pyruvate + CO2. (S)-Malate + NADP+ <=> Pyruvate + CO2 + NADPH + H+ (R00216, EC 1.1.1.40). Catalysed by malate dehydrogenase (oxaloacetate-decarboxylating)(NADP+): E6C72_04530, E6C72_17770, E6C72_20530.
Step 2: Pyruvate <=> Phosphoenolpyruvate. ATP + Pyruvate + Orthophosphate <=> AMP + Phosphoenolpyruvate + Diphosphate (R00206, EC 2.7.9.1). Catalysed by pyruvate, orthophosphate dikinase: E6C72_03130.

## Further reactions
Phosphoenolpyruvate => Pyruvate. ATP + Pyruvate <=> ADP + Phosphoenolpyruvate (R00200, EC 2.7.1.40). Catalysed by pyruvate kinase: pyk (E6C72_13545), pyk (E6C72_16540), pyk (E6C72_25695).
Acetyl phosphate => Acetate. Acetyl phosphate + H2O <=> Acetate + Orthophosphate (R00317, EC 3.6.1.7). Catalysed by acylphosphatase: E6C72_02725.
Acetyl-CoA + Formate <=> Pyruvate. Acetyl-CoA + Formate <=> CoA + Pyruvate (R00212, EC 2.3.1.54). Catalysed by formate C-acetyltransferase: pflB (E6C72_19875).
Acetate <=> Acetyl adenylate. ATP + Acetate <=> Diphosphate + Acetyl adenylate (R00316, EC 6.2.1.1). Catalysed by acetyl-CoA synthetase: acs (E6C72_02150), E6C72_14240, E6C72_17735.
Acetyl adenylate <=> Acetyl-CoA. Acetyl adenylate + CoA <=> AMP + Acetyl-CoA (R00236, EC 6.2.1.1). Catalysed by acetyl-CoA synthetase: acs, E6C72_14240, E6C72_17735.
Acetyl-CoA => Acetoacetyl-CoA. 2 Acetyl-CoA <=> CoA + Acetoacetyl-CoA (R00238, EC 2.3.1.9). Catalysed by acetyl-CoA C-acetyltransferase: E6C72_01520, E6C72_14300, E6C72_18430, E6C72_18655, E6C72_21395.
Acetyl-CoA => (R)-2-Hydroxybutane-1,2,4-tricarboxylate. Acetyl-CoA + H2O + 2-Oxoglutarate <=> (R)-2-Hydroxybutane-1,2,4-tricarboxylate + CoA (R00271, EC 2.3.3.14). Catalysed by homocitrate synthase NifV: nifV (E6C72_07255).
Acetyl-CoA => (S)-Malate. (S)-Malate + CoA <=> Acetyl-CoA + H2O + Glyoxylate (R00472, EC 2.3.3.9). Catalysed by malate synthase: aceB (E6C72_02670), E6C72_20005.
Pyruvate => Acetate. Pyruvate + Ubiquinone + H2O <=> Acetate + Ubiquinol + CO2 (R03145, EC 1.2.5.1). Catalysed by pyruvate dehydrogenase (quinone): E6C72_17275.
Acetate <=> Acetyl-CoA. Succinyl-CoA + Acetate <=> Acetyl-CoA + Succinate (R10343, EC 2.8.3.18). Catalysed by succinyl-CoA:acetate CoA-transferase: E6C72_27225.
Acetyl-CoA => Malonyl-CoA. ATP + Acetyl-CoA + HCO3- <=> ADP + Orthophosphate + Malonyl-CoA (R00742, EC 6.4.1.2). Catalysed by acetyl-CoA carboxylase, biotin carboxylase subunit: accC (E6C72_08820), E6C72_27115; acetyl-CoA carboxylase carboxyl transferase subunit alpha: E6C72_02680; acetyl-CoA carboxylase carboxyl transferase subunit beta: E6C72_05155; acetyl-CoA carboxylase biotin carboxyl carrier protein: accB (E6C72_08815), E6C72_27120.
Acetyl-CoA => alpha-Isopropylmalate. alpha-Isopropylmalate + CoA <=> Acetyl-CoA + 3-Methyl-2-oxobutanoic acid + H2O (R01213, EC 2.3.3.13). Catalysed by 2-isopropylmalate synthase: leuA (E6C72_01045), E6C72_02060.
(R)-Lactate => Pyruvate. (R)-Lactate + 2 Ferricytochrome c <=> Pyruvate + 2 Ferrocytochrome c + 2 H+ (R00197, EC 1.1.2.4). Catalysed by D-lactate dehydrogenase (cytochrome): E6C72_08030.
(R)-Lactate => Pyruvate. (R)-Lactate + Acceptor <=> Pyruvate + Reduced acceptor (R00297, EC 1.1.99.6). Catalysed by D-lactate dehydrogenase: E6C72_29800.
Phosphoenolpyruvate => Pyruvate. Nucleoside triphosphate + Pyruvate <=> NDP + Phosphoenolpyruvate (R02320, EC 2.7.1.40). Catalysed by pyruvate kinase: pyk.
Oxaloacetate <=> Phosphoenolpyruvate. GTP + Oxaloacetate <=> GDP + Phosphoenolpyruvate + CO2 (R00431, EC 4.1.1.32). Catalysed by phosphoenolpyruvate carboxykinase (GTP): E6C72_04725.
Oxaloacetate <=> Phosphoenolpyruvate. ITP + Oxaloacetate <=> IDP + Phosphoenolpyruvate + CO2 (R00726, EC 4.1.1.32). Catalysed by phosphoenolpyruvate carboxykinase (GTP): E6C72_04725.
(S)-Malate <=> Fumarate. (S)-Malate <=> Fumarate + H2O (R01082, EC 4.2.1.2). Catalysed by fumarate hydratase, class I: E6C72_17415; fumarate hydratase, class II: fumC (E6C72_11930).
(S)-Lactate => Pyruvate. (S)-Lactate + 2 Ferricytochrome c <=> Pyruvate + 2 Ferrocytochrome c + 2 H+ (R00196, EC 1.1.2.3). Catalysed by L-lactate dehydrogenase (cytochrome): E6C72_13235.
(S)-Lactate <=> Pyruvate. (S)-Lactate + NAD+ <=> Pyruvate + NADH + H+ (R00703, EC 1.1.1.27). Catalysed by L-lactate dehydrogenase: E6C72_05205.
Ethanol <=> Acetaldehyde. Ethanol + NADP+ <=> Acetaldehyde + NADPH + H+ (R00746, EC 1.1.1.2). Catalysed by alcohol dehydrogenase (NADP+): E6C72_17950, E6C72_21420.
Acetaldehyde <=> Acetyl-CoA. Acetaldehyde + CoA + NAD+ <=> Acetyl-CoA + NADH + H+ (R00228, EC 1.2.1.10). Catalysed by acetaldehyde dehydrogenase / alcohol dehydrogenase: adhE (E6C72_13765).
Acetaldehyde <=> Acetate. Acetaldehyde + NAD+ + H2O <=> Acetate + NADH + H+ (R00710, EC 1.2.1.3). Catalysed by aldehyde dehydrogenase (NAD+): E6C72_17880, E6C72_22830, E6C72_24030, E6C72_28585.
Acetaldehyde <=> Acetate. Acetaldehyde + NADP+ + H2O <=> Acetate + NADPH + H+ (R00711, EC 1.2.1.-). Catalysed by aldehyde dehydrogenase: E6C72_27265.
Ethanol <=> Acetaldehyde. Ethanol + NAD+ <=> Acetaldehyde + NADH + H+ (R00754, EC 1.1.1.1). Catalysed by alcohol dehydrogenase: E6C72_19490; S-(hydroxymethyl)glutathione dehydrogenase / alcohol dehydrogenase: E6C72_21155; acetaldehyde dehydrogenase / alcohol dehydrogenase: adhE; alcohol dehydrogenase: yiaY (E6C72_00190).
(R)-S-Lactoylglutathione => (R)-Lactate. (R)-S-Lactoylglutathione + H2O <=> Glutathione + (R)-Lactate (R01736, EC 3.1.2.6). Catalysed by hydroxyacylglutathione hydrolase: E6C72_20025, gloB (E6C72_29480).
(R)-Lactaldehyde <=> Methylglyoxal. (R)-Lactaldehyde + NAD+ <=> Methylglyoxal + NADH + H+ (R02527, EC 1.1.1.79). Catalysed by glyoxylate/hydroxypyruvate reductase: E6C72_05665, E6C72_22840.
(R)-S-Lactoylglutathione <=> Methylglyoxal. (R)-S-Lactoylglutathione <=> Glutathione + Methylglyoxal (R02530, EC 4.4.1.5). Catalysed by lactoylglutathione lyase: gloA (E6C72_11245), E6C72_23960.
Ethanol <=> Acetaldehyde. Ethanol + 2 Ferricytochrome c <=> 2 Ferrocytochrome c + Acetaldehyde + 2 H+ (R05198, EC 1.1.2.8). Catalysed by alcohol dehydrogenase (cytochrome c): E6C72_17530.
Ethanol => Acetaldehyde. Ethanol + Ubiquinone <=> Acetaldehyde + Ubiquinol (R09479, EC 1.1.5.5). Catalysed by alcohol dehydrogenase (quinone), cytochrome c subunit: E6C72_17970.

The pathway described above: Pyruvate metabolism - Azospirillum sp. TSH100
KEGG pathway azs00620
Class: Metabolism > Carbohydrate metabolism

## Modules complete in this genome
Phosphate acetyltransferase-acetate kinase pathway, acetyl-CoA => acetate (M00579)
CAM (Crassulacean acid metabolism), dark (M00168)
Pyruvate oxidation, pyruvate => acetyl-CoA (M00307)
CAM (Crassulacean acid metabolism), light (M00169)
